7,8-dihydroneopterin triphosphate biosynthesis in Methylocaldum marinum

Class: Cofactor biosynthesis. Proteins placed by automatic annotation (unreviewed entries).

Sub-pathway: 7,8-dihydroneopterin triphosphate from GTP
Step 1 of 1: GTP cyclohydrolase I (EC 3.5.4.16). Genes: folE (sS8_5606, A0A286P4E5)
  GTP + H2O = 7,8-dihydroneopterin 3'-triphosphate + formate + H(+) [RHEA:17473]
